Organism: Elaeis guineensis
Source: MapMan bin assignment (PLAZA 5.0)

Genes assigned to this bin (6):
p5.00_sc00020_p0169, p5.00_sc00037_p0140, p5.00_sc00131_p0048, p5.00_sc07036_p0001, p5.00_sc00096_p0041, p5.00_sc00112_p0020

MapMan bin: Protein biosynthesis > ribosome biogenesis > large ribosomal subunit (LSU) > LSU proteome > component RPL6
Identifier: 17.1.2.1.4
Parent bin: Protein biosynthesis > ribosome biogenesis > large ribosomal subunit (LSU) > LSU proteome
